Organism: Elaeis guineensis
Source: MapMan bin assignment (PLAZA 5.0)

Genes assigned to this bin (1):
- p5.00_sc00099_p0142

MapMan bin: Cell cycle organisation > DNA replication > endoreduplication > somatic DNA topoisomerase VI complex > subunit TOP6A
Identifier: 13.2.6.1.1
Parent bin: Cell cycle organisation > DNA replication > endoreduplication > somatic DNA topoisomerase VI complex
